Protein modification > phosphorylation > TKL protein kinase superfamily > G-Lectin protein kinase families > protein kinase (SD-2)
Selaginella moellendorffii, MapMan bin assignment (PLAZA 5.0)

Identifier: 18.4.1.24.2
Parent bin: Protein modification > phosphorylation > TKL protein kinase superfamily > G-Lectin protein kinase families

Genes assigned to this bin (1):
- SMO356G0080
